Organism: Acinetobacter variabilis. Proteins placed by automatic annotation (unreviewed entries).

Sub-pathway: AMP from ADP
Step 1 of 1: adenylate kinase (EC 2.7.4.3). Genes: adk (F969_01738, N9P6A2)
  AMP + ATP = 2 ADP [RHEA:12973]

Pathway: AMP biosynthesis via salvage pathway (purine metabolism) in Acinetobacter variabilis.
